Organism: Marchantia polymorpha
Source: MapMan bin assignment (MapMan store resource 538)

Cytoplasm-localized complex (6):
mapoly0030s0080, mapoly0030s0140, mapoly0145s0004, mapoly0313s0001, mapoly0508s0001, mapolyy_a0044

Plasma membrane-localized (1):
mapoly0094s0006

MapMan bin: Phytohormone action > abscisic acid > perception and signalling > receptor activities
Identifier: 11.1.2.1
Parent bin: Phytohormone action > abscisic acid > perception and signalling
Child terms with annotated genes: Phytohormone action > abscisic acid > perception and signalling > receptor activities > cytoplasm-localized receptor complex (6); Phytohormone action > abscisic acid > perception and signalling > receptor activities > plasma membrane-localized receptor (GTG) (1)
